One subsystem of EMBL GEMs Tateyamaria omphalii DOK1 4, a genome-scale metabolic model of Tateyamaria omphalii DOK1 4: 7 reactions and 8 genes.
The model file names no subsystems; reactions are grouped by the subsystem or pathway that their identifiers have in BiGG, VMH, KEGG or MetaCyc, so a group may be only a fragment of its pathway.

1. Allantoinase, EC 3.5.2.5
   Allantoin + H2O → Allantoate + H+  (cytosol)
   Genes: WP_076626115.1 or WP_076629818.1

2. Carbamate kinase, EC 2.7.2.2
   ATP + CO2 + Ammonium ⇌ ADP + Carbamoyl phosphate + 2 H+  (cytosol)
   Genes: WP_076630510.1

3. GLYCL 2, EC 2.1.2.10
   CO2 + 5,10-Methylenetetrahydrofolate + Nicotinamide adenine dinucleotide - reduced + Ammonium → Glycine + Nicotinamide adenine dinucleotide + 5,6,7,8-Tetrahydrofolate  (cytosol)
   Genes: WP_076629779.1 or WP_076629781.1

4. Carboxylic acid dissociation
   CO2 + H2O ⇌ Carbonic acid  (cytosol)
   Genes: WP_076629423.1

5. Ferredoxin-nitrate reductase, EC 1.7.7.2
   2 H+ + Nitrate + 2 Reduced ferredoxin → H2O + Nitrite + 2 Oxidized ferredoxin  (cytosol)
   Genes: WP_076628610.1

6. Nitrite Reductase (Menaquinole-8, periplasm)
   3 Menaquinol 8 [cytosol] + 2 H+ [periplasm] + Nitrite [periplasm] → 3 Menaquinone 8 [cytosol] + 2 H2O [periplasm] + Ammonium [periplasm]

7. Ureidoglycolate hydrolase, EC 3.5.3.19
   2 H+ + H2O + (-)-Ureidoglycolate → CO2 + Glyoxylate + 2 Ammonium  (cytosol)
   Genes: WP_076629820.1

Subsystem: Nitrogen metabolism